Organism: Spirodela polyrhiza
Source: MapMan bin assignment (PLAZA 5.0)

Genes assigned to this bin (2):
- Spipo0G0111000
- Spipo9G0007900

MapMan bin: Cell cycle organisation > germline development > embryogenesis > E3 ubiquitin protein ligase (RHF)
Identifier: 13.7.4.4
Parent bin: Cell cycle organisation > germline development > embryogenesis
